Glycerophospholipid metabolism in Aestuariibacter aggregatus CGMCC 1 8995 (part 1 of 2)
Subsystem of EMBL GEMs Aestuariibacter aggregatus CGMCC 1 8995, a genome-scale metabolic model of Aestuariibacter aggregatus CGMCC 1 8995. It holds 178 reactions and 19 genes.
The model file names no subsystems; reactions are grouped by the subsystem or pathway that their identifiers have in BiGG, VMH, KEGG or MetaCyc, so a group may be only a fragment of its pathway.

reaction | equation | compartment | EC | gene rule | PMID
ACPPAT120: Acyl-(acyl carrier protein):phosphate acyltransferase (C12:0) | Dodecanoyl-ACP (n-C12:0ACP) + H+ + Phosphate -> Acyl carrier protein + Dodecanoly-phosphate (n-C12:0) | cytosol | - | WP_018981476.1 and WP_073324726.1 | -
APG3PAT120: Acyl-phosphate:glycerol-3-phosphate acyltransferase (C12:0) | Dodecanoly-phosphate (n-C12:0) + Glycerol 3-phosphate -> 1-dodecanoyl-sn-glycerol 3-phosphate + H+ + Phosphate | cytosol | - | WP_073320474.1 | -
AGPAT120: 1-tetradecanoyl-sn-glycerol 3-phosphate O-acyltransferase (n-C12:0) | 1-dodecanoyl-sn-glycerol 3-phosphate + Dodecanoyl-ACP (n-C12:0ACP) -> Acyl carrier protein + 1,2-didodecanoyl-sn-glycerol 3-phosphate | cytosol | 2.3.1.51 | WP_073323608.1 or WP_073324666.1 | -
DASYN120: CDP-diacylglycerol synthetase (n-C12:0) | CTP + H+ + 1,2-didodecanoyl-sn-glycerol 3-phosphate -> CDP-1,2-didodecanoylglycerol + Diphosphate | cytosol | 2.7.7.41 | WP_073319316.1 | -
PGSA120: Phosphatidylglycerol synthase (n-C12:0) | CDP-1,2-didodecanoylglycerol + Glycerol 3-phosphate -> CMP + H+ + Phosphatidylglycerophosphate (didodecanoyl, n-C12:0) | cytosol | 2.7.8.5 | WP_073324590.1 | -
PGPP120: Phosphatidylglycerol phosphate phosphatase (n-C14:0) | H2O + Phosphatidylglycerophosphate (didodecanoyl, n-C12:0) -> Phosphatidylglycerol (didodecanoyl, n-C12:0) + Phosphate | cytosol | 3.1.3.27 | WP_073322914.1 | -
PSSA120: Phosphatidylserine syntase (n-C12:0) | CDP-1,2-didodecanoylglycerol + L-Serine -> CMP + H+ + Phosphatidylserine (didodecanoyl, n-C12:0) | cytosol | 2.7.8.8 | WP_073322870.1 | -
PSD120: Phosphatidylserine decarboxylase (n-C12:0) | H+ + Phosphatidylserine (didodecanoyl, n-C12:0) -> CO2 + Phosphatidylethanolamine (didodecanoyl, n-C12:0) | cytosol | 4.1.1.65 | WP_073324348.1 | -
PAPA120: Phosphatidate phosphatase (n-C12:0) | H2O + 1,2-didodecanoyl-sn-glycerol 3-phosphate -> 1,2-Diacyl-sn-glycerol (didodecanoyl, n-C12:0) + Phosphate | cytosol | - | - | -
DAGK120: Diacylglycerol kinase (n-C12:0) | 1,2-Diacyl-sn-glycerol (didodecanoyl, n-C12:0) + ATP -> ADP + H+ + 1,2-didodecanoyl-sn-glycerol 3-phosphate | cytosol | - | WP_073324551.1 | -
ACPPAT140: Acyl-(acyl carrier protein):phosphate acyltransferase (C14:0) | H+ + Myristoyl-ACP (n-C14:0ACP) + Phosphate -> Acyl carrier protein + Tetradecanoyl-phosphate (n-C14:0) | cytosol | - | WP_018981476.1 and WP_073324726.1 | -
APG3PAT140: Acyl-phosphate:glycerol-3-phosphate acyltransferase (C14:0) | Glycerol 3-phosphate + Tetradecanoyl-phosphate (n-C14:0) -> 1-tetradecanoyl-sn-glycerol 3-phosphate + H+ + Phosphate | cytosol | - | WP_073320474.1 | -
AGPAT140: 1-tetradecanoyl-sn-glycerol 3-phosphate O-acyltransferase (n-C14:0) | 1-tetradecanoyl-sn-glycerol 3-phosphate + Myristoyl-ACP (n-C14:0ACP) -> Acyl carrier protein + 1,2-ditetradecanoyl-sn-glycerol 3-phosphate | cytosol | 2.3.1.51 | WP_073323608.1 or WP_073324666.1 | -
DASYN140: CDP-diacylglycerol synthetase (n-C14:0) | CTP + H+ + 1,2-ditetradecanoyl-sn-glycerol 3-phosphate -> CDP-1,2-ditetradecanoylglycerol + Diphosphate | cytosol | 2.7.7.41 | WP_073319316.1 | -
PGSA140: Phosphatidylglycerol synthase (n-C14:0) | CDP-1,2-ditetradecanoylglycerol + Glycerol 3-phosphate -> CMP + H+ + Phosphatidylglycerophosphate (ditetradecanoyl, n-C14:0) | cytosol | - | - | -
PGPP140: Phosphatidylglycerol phosphate phosphatase (n-C14:0) | H2O + Phosphatidylglycerophosphate (ditetradecanoyl, n-C14:0) -> Phosphatidylglycerol (ditetradecanoyl, n-C14:0) + Phosphate | cytosol | - | WP_073322914.1 | -
PSSA140: Phosphatidylserine syntase (n-C14:0) | CDP-1,2-ditetradecanoylglycerol + L-Serine -> CMP + H+ + Phosphatidylserine (ditetradecanoyl, n-C14:0) | cytosol | - | - | -
PSD140: Phosphatidylserine decarboxylase (n-C14:0) | H+ + Phosphatidylserine (ditetradecanoyl, n-C14:0) -> CO2 + Phosphatidylethanolamine (ditetradecanoyl, n-C14:0) | cytosol | - | WP_073324348.1 | -
PAPA140: Phosphatidate phosphatase (n-C14:0) | H2O + 1,2-ditetradecanoyl-sn-glycerol 3-phosphate -> 1,2-Diacyl-sn-glycerol (ditetradecanoyl, n-C14:0) + Phosphate | cytosol | - | - | -
DAGK140: Diacylglycerol kinase (n-C14:0) | 1,2-Diacyl-sn-glycerol (ditetradecanoyl, n-C14:0) + ATP -> ADP + H+ + 1,2-ditetradecanoyl-sn-glycerol 3-phosphate | cytosol | - | WP_073324551.1 | -
ACPPAT141: Acyl-(acyl carrier protein):phosphate acyltransferase (C14:1) | H+ + Phosphate + Cis-tetradec-7-enoyl-[acyl-carrier protein] (n-C14:1) -> Acyl carrier protein + Tetradecanoyl-phosphate (n-C14:1) | cytosol | - | WP_018981476.1 and WP_073324726.1 | -
APG3PAT141: Acyl-phosphate:glycerol-3-phosphate acyltransferase (C14:1) | Glycerol 3-phosphate + Tetradecanoyl-phosphate (n-C14:1) -> 1-tetradec-7-enoyl-sn-glycerol 3-phosphate + H+ + Phosphate | cytosol | - | WP_073320474.1 | -
AGPAT141: 1-tetradec-7-enoyl-sn-glycerol 3-phosphate O-acyltransferase (n-C14:1) | 1-tetradec-7-enoyl-sn-glycerol 3-phosphate + Cis-tetradec-7-enoyl-[acyl-carrier protein] (n-C14:1) -> Acyl carrier protein + 1,2-ditetradec-7-enoyl-sn-glycerol 3-phosphate | cytosol | 2.3.1.51 | WP_073323608.1 or WP_073324666.1 | -
DASYN141: CDP-diacylglycerol synthetase (n-C14:1) | CTP + H+ + 1,2-ditetradec-7-enoyl-sn-glycerol 3-phosphate -> CDP-1,2-ditetradec-7-enoylglycerol + Diphosphate | cytosol | 2.7.7.41 | WP_073319316.1 | -
PGSA141: Phosphatidylglycerol synthase (n-C14:1) | CDP-1,2-ditetradec-7-enoylglycerol + Glycerol 3-phosphate -> CMP + H+ + Phosphatidylglycerophosphate (ditetradec-7-enoyl, n-C14:1) | cytosol | - | - | -
PGPP141: Phosphatidylglycerol phosphate phosphatase (n-C14:1) | H2O + Phosphatidylglycerophosphate (ditetradec-7-enoyl, n-C14:1) -> Phosphatidylglycerol (ditetradec-7-enoyl, n-C14:1) + Phosphate | cytosol | - | WP_073322914.1 | -
PSSA141: Phosphatidylserine syntase (n-C14:1) | CDP-1,2-ditetradec-7-enoylglycerol + L-Serine -> CMP + H+ + Phosphatidylserine (ditetradec-7-enoyl, n-C14:1) | cytosol | - | - | -
PSD141: Phosphatidylserine decarboxylase (n-C14:1) | H+ + Phosphatidylserine (ditetradec-7-enoyl, n-C14:1) -> CO2 + Phosphatidylethanolamine (ditetradec-7-enoyl, n-C14:1) | cytosol | - | WP_073324348.1 | -
PAPA141: Phosphatidate phosphatase (n-C14:1) | H2O + 1,2-ditetradec-7-enoyl-sn-glycerol 3-phosphate -> 1,2-Diacyl-sn-glycerol (ditetradec-7-enoyl, n-C14:1) + Phosphate | cytosol | - | - | -
DAGK141: Diacylglycerol kinase (n-C14:1) | 1,2-Diacyl-sn-glycerol (ditetradec-7-enoyl, n-C14:1) + ATP -> ADP + H+ + 1,2-ditetradec-7-enoyl-sn-glycerol 3-phosphate | cytosol | - | WP_073324551.1 | -
ACPPAT160: Acyl-(acyl carrier protein):phosphate acyltransferase (C16:0) | H+ + Palmitoyl-ACP (n-C16:0ACP) + Phosphate -> Acyl carrier protein + Hexadecanoyl-phosphate (n-C16:0) | cytosol | - | WP_018981476.1 and WP_073324726.1 | -
APG3PAT160: Acyl-phosphate:glycerol-3-phosphate acyltransferase (C16:0) | Glycerol 3-phosphate + Hexadecanoyl-phosphate (n-C16:0) -> 1-hexadecanoyl-sn-glycerol 3-phosphate + H+ + Phosphate | cytosol | - | WP_073320474.1 | -
AGPAT160: 1-hexadecanoyl-sn-glycerol 3-phosphate O-acyltransferase (n-C16:0) | 1-hexadecanoyl-sn-glycerol 3-phosphate + Palmitoyl-ACP (n-C16:0ACP) -> Acyl carrier protein + 1,2-dihexadecanoyl-sn-glycerol 3-phosphate | cytosol | 2.3.1.51 | WP_073323608.1 or WP_073324666.1 | -
DASYN160: CDP-diacylglycerol synthetase (n-C16:0) | CTP + H+ + 1,2-dihexadecanoyl-sn-glycerol 3-phosphate -> CDP-1,2-dihexadecanoylglycerol + Diphosphate | cytosol | 2.7.7.41 | WP_073319316.1 | -
CDPPT160 | CDP-1,2-dihexadecanoylglycerol + Myo-Inositol -> CMP + H+ + Phosphatidyl 1D myo inositol | cytosol | - | - | -
PGSA160: Phosphatidylglycerol synthase (n-C16:0) | CDP-1,2-dihexadecanoylglycerol + Glycerol 3-phosphate -> CMP + H+ + Phosphatidylglycerophosphate (dihexadecanoyl, n-C16:0) | cytosol | 2.7.8.5 | WP_073324590.1 | -
PGPP160: Phosphatidylglycerol phosphate phosphatase (n-C16:0) | H2O + Phosphatidylglycerophosphate (dihexadecanoyl, n-C16:0) -> Phosphatidylglycerol (dihexadecanoyl, n-C16:0) + Phosphate | cytosol | 3.1.3.27 | WP_073322914.1 | -
PSSA160: Phosphatidylserine syntase (n-C16:0) | CDP-1,2-dihexadecanoylglycerol + L-Serine -> CMP + H+ + Phosphatidylserine (dihexadecanoyl, n-C16:0) | cytosol | 2.7.8.8 | WP_073322870.1 | -
PSD160: Phosphatidylserine decarboxylase (n-C16:0) | H+ + Phosphatidylserine (dihexadecanoyl, n-C16:0) -> CO2 + Phosphatidylethanolamine (dihexadecanoyl, n-C16:0) | cytosol | 4.1.1.65 | WP_073324348.1 | -
ACPPAT161: Acyl-(acyl carrier protein):phosphate acyltransferase (C16:1) | H+ + Cis-hexadec-9-enoyl-[acyl-carrier protein] (n-C16:1) + Phosphate -> Acyl carrier protein + Hexadecanoyl-phosphate (n-C16:1) | cytosol | - | WP_018981476.1 and WP_073324726.1 | -
APG3PAT161: Acyl-phosphate:glycerol-3-phosphate acyltransferase (C16:1) | Glycerol 3-phosphate + Hexadecanoyl-phosphate (n-C16:1) -> 1-hexadec-9-enoyl-sn-glycerol 3-phosphate + H+ + Phosphate | cytosol | - | WP_073320474.1 | -
AGPAT161: 1-hexadec-7-enoyl-sn-glycerol 3-phosphate O-acyltransferase (n-C16:1) | 1-hexadec-9-enoyl-sn-glycerol 3-phosphate + Cis-hexadec-9-enoyl-[acyl-carrier protein] (n-C16:1) -> Acyl carrier protein + 1,2-dihexadec-9-enoyl-sn-glycerol 3-phosphate | cytosol | 2.3.1.51 | WP_073323608.1 or WP_073324666.1 | -
DASYN161: CDP-diacylglycerol synthetase (n-C16:1) | CTP + H+ + 1,2-dihexadec-9-enoyl-sn-glycerol 3-phosphate -> CDP-1,2-dihexadec-9-enoylglycerol + Diphosphate | cytosol | 2.7.7.41 | WP_073319316.1 | -
PGSA161: Phosphatidylglycerol synthase (n-C16:1) | CDP-1,2-dihexadec-9-enoylglycerol + Glycerol 3-phosphate -> CMP + H+ + Phosphatidylglycerophosphate (dihexadec-9-enoyl, n-C16:1) | cytosol | 2.7.8.5 | WP_073324590.1 | -
PGPP161: Phosphatidylglycerol phosphate phosphatase (n-C16:1) | H2O + Phosphatidylglycerophosphate (dihexadec-9-enoyl, n-C16:1) -> Phosphatidylglycerol (dihexadec-9-enoyl, n-C16:1) + Phosphate | cytosol | 3.1.3.27 | WP_073322914.1 | -
PSSA161: Phosphatidylserine syntase (n-C16:1) | CDP-1,2-dihexadec-9-enoylglycerol + L-Serine -> CMP + H+ + Phosphatidylserine (dihexadec-9-enoyl, n-C16:1) | cytosol | 2.7.8.8 | WP_073322870.1 | -
PSD161: Phosphatidylserine decarboxylase (n-C16:1) | H+ + Phosphatidylserine (dihexadec-9-enoyl, n-C16:1) -> CO2 + Phosphatidylethanolamine (dihexadec-9enoyl, n-C16:1) | cytosol | 4.1.1.65 | WP_073324348.1 | -
ACPPAT180: Acyl-(acyl carrier protein):phosphate acyltransferase (C18:0) | H+ + Octadecanoyl-ACP (n-C18:0ACP) + Phosphate -> Acyl carrier protein + Octadecanoyl-phosphate (n-C18:0) | cytosol | - | WP_018981476.1 and WP_073324726.1 | -
APG3PAT180: Acyl-phosphate:glycerol-3-phosphate acyltransferase (C18:0) | Glycerol 3-phosphate + Octadecanoyl-phosphate (n-C18:0) -> 1-octadecanoyl-sn-glycerol 3-phosphate + H+ + Phosphate | cytosol | - | WP_073320474.1 | -
AGPAT180: 1-octadecanoyl-sn-glycerol 3-phosphate O-acyltransferase (n-C18:0) | 1-octadecanoyl-sn-glycerol 3-phosphate + Octadecanoyl-ACP (n-C18:0ACP) -> Acyl carrier protein + 1,2-dioctadecanoyl-sn-glycerol 3-phosphate | cytosol | 2.3.1.51 | WP_073323608.1 or WP_073324666.1 | -
DASYN180: CDP-diacylglycerol synthetase (n-C18:0) | CTP + H+ + 1,2-dioctadecanoyl-sn-glycerol 3-phosphate -> CDP-1,2-dioctadecanoylglycerol + Diphosphate | cytosol | 2.7.7.41 | WP_073319316.1 | -
PGSA180: Phosphatidylglycerol synthase (n-C18:0) | CDP-1,2-dioctadecanoylglycerol + Glycerol 3-phosphate -> CMP + H+ + Phosphatidylglycerophosphate (dioctadecanoyl, n-C18:0) | cytosol | 2.7.8.5 | WP_073324590.1 | -
PGPP180: Phosphatidylglycerol phosphate phosphatase (n-C18:0) | H2O + Phosphatidylglycerophosphate (dioctadecanoyl, n-C18:0) -> Phosphatidylglycerol (dioctadecanoyl, n-C18:0) + Phosphate | cytosol | 3.1.3.27 | WP_073322914.1 | -
PSSA180: Phosphatidylserine syntase (n-C18:0) | CDP-1,2-dioctadecanoylglycerol + L-Serine -> CMP + H+ + Phosphatidylserine (dioctadecanoyl, n-C18:0) | cytosol | 2.7.8.8 | WP_073322870.1 | -
PSD180: Phosphatidylserine decarboxylase (n-C18:0) | H+ + Phosphatidylserine (dioctadecanoyl, n-C18:0) -> CO2 + Phosphatidylethanolamine (dioctadecanoyl, n-C18:0) | cytosol | 4.1.1.65 | WP_073324348.1 | -
PAPA180: Phosphatidate phosphatase (n-C18:0) | H2O + 1,2-dioctadecanoyl-sn-glycerol 3-phosphate -> 1,2-Diacyl-sn-glycerol (dioctadecanoyl, n-C18:0) + Phosphate | cytosol | - | - | -
DAGK180: Diacylglycerol kinase (n-C18:0) | 1,2-Diacyl-sn-glycerol (dioctadecanoyl, n-C18:0) + ATP -> ADP + H+ + 1,2-dioctadecanoyl-sn-glycerol 3-phosphate | cytosol | - | WP_073324551.1 | -
ACPPAT181: Acyl-(acyl carrier protein):phosphate acyltransferase (C18:1) | H+ + Cis-octadec-11-enoyl-[acyl-carrier protein] (n-C18:1) + Phosphate -> Acyl carrier protein + Octadecanoyl-phosphate (n-C18:1) | cytosol | - | WP_018981476.1 and WP_073324726.1 | -
APG3PAT181: Acyl-phosphate:glycerol-3-phosphate acyltransferase (C18:1) | Glycerol 3-phosphate + Octadecanoyl-phosphate (n-C18:1) -> 1-octadec-11-enoyl-sn-glycerol 3-phosphate + H+ + Phosphate | cytosol | - | WP_073320474.1 | -
AGPAT181: 1-octadec-7-enoyl-sn-glycerol 3-phosphate O-acyltransferase (n-C18:1) | 1-octadec-11-enoyl-sn-glycerol 3-phosphate + Cis-octadec-11-enoyl-[acyl-carrier protein] (n-C18:1) -> Acyl carrier protein + 1,2-dioctadec-11-enoyl-sn-glycerol 3-phosphate | cytosol | 2.3.1.51 | WP_073323608.1 or WP_073324666.1 | -
DASYN181: CDP-diacylglycerol synthetase (n-C18:1) | CTP + H+ + 1,2-dioctadec-11-enoyl-sn-glycerol 3-phosphate -> CDP-1,2-dioctadec-11-enoylglycerol + Diphosphate | cytosol | 2.7.7.41 | WP_073319316.1 | -
PGSA181: Phosphatidylglycerol synthase (n-C18:1) | CDP-1,2-dioctadec-11-enoylglycerol + Glycerol 3-phosphate -> CMP + H+ + Phosphatidylglycerophosphate (dioctadec-11-enoyl, n-C18:1) | cytosol | 2.7.8.5 | WP_073324590.1 | -
PGPP181: Phosphatidylglycerol phosphate phosphatase (n-C18:1) | H2O + Phosphatidylglycerophosphate (dioctadec-11-enoyl, n-C18:1) -> Phosphatidylglycerol (dioctadec-11-enoyl, n-C18:1) + Phosphate | cytosol | 3.1.3.27 | WP_073322914.1 | -
PSSA181: Phosphatidylserine syntase (n-C18:1) | CDP-1,2-dioctadec-11-enoylglycerol + L-Serine -> CMP + H+ + Phosphatidylserine (dioctadec-11-enoyl, n-C18:1) | cytosol | 2.7.8.8 | WP_073322870.1 | -
PSD181: Phosphatidylserine decarboxylase (n-C18:1) | H+ + Phosphatidylserine (dioctadec-11-enoyl, n-C18:1) -> CO2 + Phosphatidylethanolamine (dioctadec-11-enoyl, n-C18:1) | cytosol | 4.1.1.65 | WP_073324348.1 | -
PAPA181: Phosphatidate phosphatase (n-C18:1) | H2O + 1,2-dioctadec-11-enoyl-sn-glycerol 3-phosphate -> 1,2-Diacyl-sn-glycerol (dioctadec-11-enoyl, n-C18:1) + Phosphate | cytosol | - | - | -
DAGK181: Diacylglycerol kinase (n-C18:1) | 1,2-Diacyl-sn-glycerol (dioctadec-11-enoyl, n-C18:1) + ATP -> ADP + H+ + 1,2-dioctadec-11-enoyl-sn-glycerol 3-phosphate | cytosol | - | WP_073324551.1 | -
DAGK160: Diacylglycerol kinase (n-C16:0) | 1,2-Diacyl-sn-glycerol (dihexadecanoyl, n-C16:0) + ATP -> ADP + H+ + 1,2-dihexadecanoyl-sn-glycerol 3-phosphate | cytosol | 2.7.1.107 | WP_073324551.1 | -
DAGK161: Diacylglycerol kinase (n-C16:1) | 1,2-Diacyl-sn-glycerol (dihexadec-9-enoyl, n-C16:1) + ATP -> ADP + H+ + 1,2-dihexadec-9-enoyl-sn-glycerol 3-phosphate | cytosol | - | WP_073324551.1 | -
G3PD2_1: Glycerol-3-phosphate dehydrogenase (NADP) | Dihydroxyacetone phosphate + H+ + NADPH -> Glycerol 3-phosphate + NADP+ | cytosol | 1.1.1.94 | WP_073324339.1 | -
G3PAT120: Glycerol-3-phosphate acyltransferase (C12:0) | Dodecanoyl-ACP (n-C12:0ACP) + Glycerol 3-phosphate -> 1-dodecanoyl-sn-glycerol 3-phosphate + Acyl carrier protein | cytosol | 2.3.1.15 | WP_073318113.1 or (WP_018981476.1 and WP_073318113.1) | -
G3PAT140: Glycerol-3-phosphate acyltransferase (C14:0) | Glycerol 3-phosphate + Myristoyl-ACP (n-C14:0ACP) -> 1-tetradecanoyl-sn-glycerol 3-phosphate + Acyl carrier protein | cytosol | 2.3.1.15 | WP_073318113.1 or (WP_018981476.1 and WP_073318113.1) | -
G3PAT141: Glycerol-3-phosphate acyltransferase (C14:1) | Glycerol 3-phosphate + Cis-tetradec-7-enoyl-[acyl-carrier protein] (n-C14:1) -> 1-tetradec-7-enoyl-sn-glycerol 3-phosphate + Acyl carrier protein | cytosol | 2.3.1.15 | WP_073318113.1 or (WP_018981476.1 and WP_073318113.1) | -
G3PAT160: Glycerol-3-phosphate acyltransferase (C16:0) | Glycerol 3-phosphate + Palmitoyl-ACP (n-C16:0ACP) -> 1-hexadecanoyl-sn-glycerol 3-phosphate + Acyl carrier protein | cytosol | 2.3.1.15 | WP_073318113.1 or WP_084526554.1 or (WP_018981476.1 and WP_073318113.1) | -
G3PAT161: Glycerol-3-phosphate acyltransferase (C16:1) | Glycerol 3-phosphate + Cis-hexadec-9-enoyl-[acyl-carrier protein] (n-C16:1) -> 1-hexadec-9-enoyl-sn-glycerol 3-phosphate + Acyl carrier protein | cytosol | 2.3.1.15 | WP_073318113.1 or WP_084526554.1 or (WP_018981476.1 and WP_073318113.1) | -
G3PAT180: Glycerol-3-phosphate acyltransferase (C18:0) | Glycerol 3-phosphate + Octadecanoyl-ACP (n-C18:0ACP) -> 1-octadecanoyl-sn-glycerol 3-phosphate + Acyl carrier protein | cytosol | 2.3.1.15 | WP_073318113.1 or WP_084526554.1 or (WP_018981476.1 and WP_073318113.1) | -
G3PAT181: Glycerol-3-phosphate acyltransferase (C18:1) | Glycerol 3-phosphate + Cis-octadec-11-enoyl-[acyl-carrier protein] (n-C18:1) -> 1-octadec-11-enoyl-sn-glycerol 3-phosphate + Acyl carrier protein | cytosol | 2.3.1.15 | WP_073318113.1 or WP_084526554.1 or (WP_018981476.1 and WP_073318113.1) | -
GPDDA1: Glycerophosphodiester phosphodiesterase (Glycerophosphocholine) | Sn-Glycero-3-phosphocholine + H2O -> Choline + Glycerol 3-phosphate + H+ | cytosol | 3.1.4.46 | WP_073318789.1 or WP_073324346.1 | -
GPDDA1pp: Glycerophosphodiester phosphodiesterase (Glycerophosphocholine) | Sn-Glycero-3-phosphocholine + H2O -> Choline + Glycerol 3-phosphate + H+ | periplasm | 3.1.4.46 | WP_073318789.1 | -
GPDDA3: Glycerophosphodiester phosphodiesterase (Glycerophosphoserine) | Glycerophosphoserine + H2O -> Glycerol 3-phosphate + H+ + L-Serine | cytosol | 3.1.4.46 | WP_073318789.1 or WP_073324346.1 | -
GPDDA3pp: Glycerophosphodiester phosphodiesterase (Glycerophosphoserine) | Glycerophosphoserine + H2O -> Glycerol 3-phosphate + H+ + L-Serine | periplasm | 3.1.4.46 | WP_073318789.1 | -
GPDDA5: Glycerophosphodiester phosphodiesterase (Glycerophosphoinositol) | Sn-Glycero-3-phospho-1-inositol + H2O -> Glycerol 3-phosphate + H+ + Myo-Inositol | cytosol | 3.1.4.44 | WP_073318789.1 or WP_073324346.1 | -
GPDDA5pp: Glycerophosphodiester phosphodiesterase (Glycerophosphoinositol) | Sn-Glycero-3-phospho-1-inositol + H2O -> Glycerol 3-phosphate + H+ + Myo-Inositol | periplasm | 3.1.4.44 | WP_073318789.1 | -
LPLIPAL2A120: Lysophospholipase L2 (2-acylglycerophosphotidate, n-C12:0) | 2-dodecanoyl-sn-glycerol 3-phosphate + H2O -> Dodecanoate (n-C12:0) + Glycerol 3-phosphate + 2 H+ | cytosol | 3.1.1.5 | WP_073324337.1 | -
LPLIPAL2A140: Lysophospholipase L2 (2-acylglycerophosphotidate, n-C14:0) | 2-tetradecanoyl-sn-glycerol 3-phosphate + H2O -> Glycerol 3-phosphate + 2 H+ + Tetradecanoate (n-C14:0) | cytosol | 3.1.1.5 | WP_073324337.1 | -
LPLIPAL2A141: Lysophospholipase L2 (2-acylglycerophosphotidate, n-C14:1) | 2-tetradec-7-enoyl-sn-glycerol 3-phosphate + H2O -> Glycerol 3-phosphate + 2 H+ + Tetradecenoate (n-C14:1) | cytosol | 3.1.1.5 | WP_073324337.1 | -
LPLIPAL2A160: Lysophospholipase L2 (2-acylglycerophosphotidate, n-C16:0) | 2-hexadecanoyl-sn-glycerol 3-phosphate + H2O -> Glycerol 3-phosphate + 2 H+ + Hexadecanoate (n-C16:0) | cytosol | 3.1.1.5 | WP_073324337.1 | -
LPLIPAL2A161: Lysophospholipase L2 (2-acylglycerophosphotidate, n-C16:1) | 2-hexadec-9-enoyl-sn-glycerol 3-phosphate + H2O -> Glycerol 3-phosphate + 2 H+ + Hexadecenoate (n-C16:1) | cytosol | - | WP_073324337.1 | -
LPLIPAL2A180: Lysophospholipase L2 (2-acylglycerophosphotidate, n-C18:0) | 2-octadecanoyl-sn-glycerol 3-phosphate + H2O -> Glycerol 3-phosphate + 2 H+ + Octadecanoate (n-C18:0) | cytosol | 3.1.1.5 | WP_073324337.1 | -
LPLIPAL2A181: Lysophospholipase L2 (2-acylglycerophosphotidate, n-C18:1) | 2-octadec-11-enoyl-sn-glycerol 3-phosphate + H2O -> Glycerol 3-phosphate + 2 H+ + Octadecenoate (n-C18:1) | cytosol | - | WP_073324337.1 | -
LPLIPAL2E120: Lysophospholipase L2 (2-acylglycerophosphoethanolamine, n-C12:0) | 2-Acyl-sn-glycero-3-phosphoethanolamine (n-C12:0) + H2O -> Dodecanoate (n-C12:0) + Sn-Glycero-3-phosphoethanolamine + H+ | cytosol | - | WP_073324337.1 | -
GPDDA2: Glycerophosphodiester phosphodiesterase (Glycerophosphoethanolamine) | Sn-Glycero-3-phosphoethanolamine + H2O -> Ethanolamine + Glycerol 3-phosphate + H+ | cytosol | 3.1.4.46 | WP_073318789.1 or WP_073324346.1 | -
LPLIPAL2E140: Lysophospholipase L2 (2-acylglycerophosphoethanolamine, n-C14:0) | 2-Acyl-sn-glycero-3-phosphoethanolamine (n-C14:0) + H2O -> Sn-Glycero-3-phosphoethanolamine + H+ + Tetradecanoate (n-C14:0) | cytosol | - | WP_073324337.1 | -
LPLIPAL2E141: Lysophospholipase L2 (2-acylglycerophosphoethanolamine, n-C14:1) | 2-Acyl-sn-glycero-3-phosphoethanolamine (n-C14:1) + H2O -> Sn-Glycero-3-phosphoethanolamine + H+ + Tetradecenoate (n-C14:1) | cytosol | - | WP_073324337.1 | -